A KEGG organism pathway
Organism: Heterocephalus glaber (naked mole-rat) (Eukaryotes > Animals > Mammals > Rodents)
Derived from the reference map by orthology, which does not show that the pathway is active here.

## Interactions and regulation (reference wiring, genes placed by orthology)
- Key: -> activation, -| inhibition, => induced expression, =| repressed expression, --- binding, -+- dissociation, ..> indirect effect, -/- lost interaction, ... state change.
- Il6 -> Il6r
- Il6r -> Stat3 (indirect effect)
- Stat3 => Hif1a
- Ifng -> Ifngr1/Ifngr2
- Ifngr1/Ifngr2 -> Rela/Nfkb1 (indirect effect)
- Rela/Nfkb1 => Hif1a
- Ins/Egf/Igf1 -> Insr group (Insr, Egfr, Igf1r, Erbb2)
- Insr group -> Map2k1/Map2k2; Pik3ca group (Pik3ca, Pik3cd, Pik3cb, Pik3r1, Pik3r3, Pik3r2) (indirect effect)
- Map2k1/Map2k2 -> Mapk3/Mapk1
- Mapk3/Mapk1 -> Mknk2/Mknk1
- Mapk3/Mapk1 -| Eif4ebp1
- Mknk2/Mknk1 -> Eif4e2 group (Eif4e2, Eif4e, Eif4e1b, 101724652 [EIF4E])
- Eif4ebp1 -| Eif4e2 group
- Pik3ca group -> Akt1/Akt3/Akt2
- Akt1/Akt3/Akt2 -> Mtor (indirect effect)
- Mtor -> Rps6kb2/Rps6kb1
- Mtor -| Eif4ebp1
- Rps6kb2/Rps6kb1 -> Rps6
- Lipopolysaccharide -> Tlr4
- Tlr4 -> Rela/Nfkb1 (indirect effect)
- the complex of Vhl/101705641 [VHL] + Rbx1 + Elob + Eloc -| Hif1a (ubiquitination)
- Nitric oxide -| Egln2/Egln1/Egln3
- Egln2/Egln1/Egln3 -> Hif1a
- Oxygen -> Egln2/Egln1/Egln3
- Fe2+ -> Egln2/Egln1/Egln3
- the complex of Arnt + Ep300/Crebbp + Hif1a => Timp1; Ltbr; Tf/LOC101718231; Tfrc; Vegfa; Flt1; Egf; Serpine1; Angpt1 group (Angpt1, Angpt2, 101706062 [ANGPT4], 101717722 [ANGPT4], 101718402 [ANGPT4], 101718756 [ANGPT4]); Tek; Edn1; Nos2; Nos3; Hmox1; Nppa; Slc2a1; Pdk1; Hk3 group (Hk3, Hkdc1, Hk1, Hk2); Pfkm/Pfkp/Pfkl; Gapdh/101703374 [GAPDH]; Aldoa/Aldoc/Aldob; Pgk2/Pgk1; Pfkfb3; Ldhb group (Ldhb, Ldhal6b, Ldha, Ldhc, 101724420 [LDH]); Bcl2; Cdkn1a/Cdkn1b; Eno1/Eno3/Eno2
- Ascorbate -> Egln2/Egln1/Egln3
- 2-Oxoglutarate -> Egln2/Egln1/Egln3
- Cybb -> Superoxide
- Superoxide -> Plcg1/Plcg2
- Plcg1/Plcg2 -> Diacylglycerol; D-myo-Inositol 1,4,5-trisphosphate
- Diacylglycerol -> Prkca/Prkcb/Prkcg
- Prkca/Prkcb/Prkcg -> Mtor
- Prkca/Prkcb/Prkcg -| Egln2/Egln1/Egln3
- Calcium cation -> Camk2d group (Camk2d, Camk2g, Camk2b, Camk2a)
- Camk2d group -> Ep300/Crebbp
- Pdk1 -| Pdha2/Pdha1/Pdhb (phosphorylation)

## Genes
- Ldhb (101699088): lactate dehydrogenase B [K00016; EC 1.1.1.27]
- Ldhal6b (101703298): lactate dehydrogenase A like 6B [K00016; EC 1.1.1.27]
- Ldha (101715364): lactate dehydrogenase A [K00016; EC 1.1.1.27]
- Ldhc (101715932): lactate dehydrogenase C [K00016; EC 1.1.1.27]
- 101724420: L-lactate dehydrogenase A chain [K00016; EC 1.1.1.27]
- 101703374: glyceraldehyde-3-phosphate dehydrogenase-like [K00134; EC 1.2.1.12]
- Gapdh (101703971): glyceraldehyde-3-phosphate dehydrogenase [K00134; EC 1.2.1.12]
- Pdha2 (101710793): pyruvate dehydrogenase E1 component subunit alpha, somatic form, mitochondrial-like [K00161; EC 1.2.4.1]
- Pdha1 (101716937): pyruvate dehydrogenase (lipoamide) alpha 1 [K00161; EC 1.2.4.1]
- Pdhb (101714134): pyruvate dehydrogenase (lipoamide) beta [K00162; EC 1.2.4.1]
- Hmox1 (101708868): heme oxygenase 1 [K00510; EC 1.14.14.18]
- Hk3 (101706410): hexokinase 3 [K00844; EC 2.7.1.1]
- Hkdc1 (101708521): hexokinase domain containing 1 [K00844; EC 2.7.1.1]
- Hk1 (101709130): hexokinase 1 [K00844; EC 2.7.1.1]
- Hk2 (101722401): hexokinase 2 [K00844; EC 2.7.1.1]
- Pfkm (101705614): phosphofructokinase, muscle [K00850; EC 2.7.1.11]
- Pfkp (101709405): phosphofructokinase, platelet [K00850; EC 2.7.1.11]
- Pfkl (101724978): phosphofructokinase, liver type [K00850; EC 2.7.1.11]
- Pik3ca (101711934): phosphatidylinositol-4,5-bisphosphate 3-kinase catalytic subunit alpha [K00922; EC 2.7.1.153]
- Pik3cd (101712941): phosphatidylinositol-4,5-bisphosphate 3-kinase catalytic subunit delta [K00922; EC 2.7.1.153]
- Pik3cb (101715249): phosphatidylinositol-4,5-bisphosphate 3-kinase catalytic subunit beta [K00922; EC 2.7.1.153]
- Pgk2 (101698168): phosphoglycerate kinase 2 [K00927; EC 2.7.2.3]
- Pgk1 (101714377): phosphoglycerate kinase 1 [K00927; EC 2.7.2.3]
- Pfkfb3 (101721976): 6-phosphofructo-2-kinase/fructose-2,6-biphosphatase 3 [K01103; EC 2.7.1.105, 3.1.3.46]
- Plcg1 (101705192): phospholipase C gamma 1 [K01116; EC 3.1.4.11]
- Aldoa (101702582): aldolase, fructose-bisphosphate A [K01623; EC 4.1.2.13]
- Aldoc (101710490): aldolase, fructose-bisphosphate C [K01623; EC 4.1.2.13]
- Aldob (101713582): aldolase, fructose-bisphosphate B [K01623; EC 4.1.2.13]
- Eno1 (101719336): enolase 1 [K01689; EC 4.2.1.11]
- Eno3 (101720130): enolase 3 [K01689; EC 4.2.1.11]
- Eno2 (101721709): enolase 2 [K01689; EC 4.2.1.11]
- Bcl2 (101701667): BCL2, apoptosis regulator [K02161]
- Nfkb1 (101696485): nuclear factor kappa B subunit 1 [K02580]
- Pik3r1 (101703691): phosphoinositide-3-kinase regulatory subunit 1 [K02649]
- Pik3r3 (101717096): phosphatidylinositol 3-kinase regulatory subunit gamma [K02649]
- Pik3r2 (101718815): phosphoinositide-3-kinase regulatory subunit 2 [K02649]
- Prkca (101716044): protein kinase C alpha [K02677; EC 2.7.11.13]
- Rps6 (101723295): ribosomal protein S6 [K02991]
- Ltbr (101699564): lymphotoxin beta receptor [K03159]
- Eif4e2 (101706987): eukaryotic translation initiation factor 4E family member 2 [K03259]
- Eif4e (101713453): eukaryotic translation initiation factor 4E [K03259]
- Eif4e1b (101715494): eukaryotic translation initiation factor 4E family member 1B [K03259]
- 101724652: eukaryotic translation initiation factor 4E type 2-like [K03259]
- Rbx1 (101712475): ring-box 1 [K03868; EC 2.3.2.32]
- Cul2 (101704513): cullin 2 [K03870]
- Vhl (101697654): von Hippel-Lindau tumor suppressor [K03871]
- 101705641: von Hippel-Lindau disease tumor suppressor-like [K03871]
- Eloc (101723674): elongin C [K03872]
- Elob (101715777): elongin B [K03873]
- Serpine1 (101703903): serpin family E member 1 [K03982]
- Egf (106007527): epidermal growth factor [K04357]
- Egfr (101723771): epidermal growth factor receptor [K04361; EC 2.7.10.1]
- Map2k1 (101715628): mitogen-activated protein kinase kinase 1 [K04368; EC 2.7.12.2]
- Map2k2 (101707562): mitogen-activated protein kinase kinase 2 [K04369; EC 2.7.12.2]
- Mapk3 (101702687): mitogen-activated protein kinase 3 [K04371; EC 2.7.11.24]
- Mapk1 (101706099): mitogen-activated protein kinase 1 [K04371; EC 2.7.11.24]
- Mknk2 (101716935): MAP kinase interacting serine/threonine kinase 2 [K04372; EC 2.7.11.1]
- Mknk1 (101723982): MAP kinase interacting serine/threonine kinase 1 [K04372; EC 2.7.11.1]
- Akt1 (101700695): AKT serine/threonine kinase 1 [K04456; EC 2.7.11.1]
- Akt3 (101701289): AKT serine/threonine kinase 3 [K04456; EC 2.7.11.1]
- Akt2 (101719164): AKT serine/threonine kinase 2 [K04456; EC 2.7.11.1]
- Ep300 (101711512): E1A binding protein p300 [K04498; EC 2.3.1.48]
- Crebbp (101714025): CREB binding protein [K04498; EC 2.3.1.48]
- Camk2d (101711305): calcium/calmodulin dependent protein kinase II delta [K04515; EC 2.7.11.17]
- Camk2g (101713923): calcium/calmodulin dependent protein kinase II gamma [K04515; EC 2.7.11.17]
- Camk2b (101718749): calcium/calmodulin dependent protein kinase II beta [K04515; EC 2.7.11.17]
- Camk2a (101722229): calcium/calmodulin dependent protein kinase II alpha [K04515; EC 2.7.11.17]
- Ins (101719971): insulin [K04526]
- Insr (101722168): insulin receptor [K04527; EC 2.7.10.1]
- Ifng (101700722): interferon gamma [K04687]
- Rps6kb2 (101702911): ribosomal protein S6 kinase B2 [K04688; EC 2.7.11.1]
- Rps6kb1 (101724077): ribosomal protein S6 kinase B1 [K04688; EC 2.7.11.1]
- Stat3 (101721899): signal transducer and activator of transcription 3 [K04692]
- Rela (101716738): RELA proto-oncogene, NF-kB subunit [K04735]
- Il6r (101704925): interleukin 6 receptor [K05055]
- Erbb2 (101705227): erb-b2 receptor tyrosine kinase 2 [K05083; EC 2.7.10.1]
- Igf1r (101710224): insulin like growth factor 1 receptor [K05087; EC 2.7.10.1]
- Flt1 (101711333): fms related tyrosine kinase 1 [K05096; EC 2.7.10.1]
- Tek (101710501): TEK receptor tyrosine kinase [K05121; EC 2.7.10.1]
- Ifngr1 (101709169): interferon gamma receptor 1 [K05132]
- Ifngr2 (101724858): interferon gamma receptor 2 [K05133]
- Il6 (101702602): interleukin 6 [K05405]
- Vegfa (101702403): vascular endothelial growth factor A [K05448]
- Igf1 (101707684): insulin like growth factor 1 [K05459]
- Angpt1 (101725800): angiopoietin 1 [K05465]
- Angpt2 (101710564): angiopoietin 2 [K05466]
- 101706062: angiopoietin-4-like [K05467]
- 101717722: angiopoietin-4 [K05467]
- 101718402: angiopoietin-4-like [K05467]
- 101718756: angiopoietin-4-like [K05467]
- Plcg2 (101715321): phospholipase C gamma 2 [K05859; EC 3.1.4.11]
- Tfrc (100913079): transferrin receptor [K06503]
- Cdkn1b (101698721): cyclin dependent kinase inhibitor 1B [K06624]
- Cdkn1a (101710552): cyclin dependent kinase inhibitor 1A [K06625]
- Mtor (101725626): mechanistic target of rapamycin [K07203; EC 2.7.11.1]
- Eif4ebp1 (101710614): eukaryotic translation initiation factor 4E binding protein 1 [K07205]
- Slc2a1 (101697875): solute carrier family 2 member 1 [K07299]
- Hif1a (101715845): hypoxia inducible factor 1 alpha subunit [K08268]
- Epas1 (101701434): endothelial PAS domain protein 1 [K09095]
- Arnt (101717560): aryl hydrocarbon receptor nuclear translocator [K09097]
- Egln2 (101704717): egl-9 family hypoxia inducible factor 2 [K09592; EC 1.14.11.29]
- Egln1 (101709882): egl-9 family hypoxia inducible factor 1 [K09592; EC 1.14.11.29]
- Egln3 (101718787): egl-9 family hypoxia inducible factor 3 [K09592; EC 1.14.11.29]
- Tlr4 (101715916): toll like receptor 4 [K10160]
- Pdk1 (101705587): pyruvate dehydrogenase kinase 1 [K12077; EC 2.7.11.2]
- Nppa (101718417): natriuretic peptide A [K12334]
- Nos2 (101699617): nitric oxide synthase 2 [K13241; EC 1.14.13.39]
- Nos3 (101711110): nitric oxide synthase 3 [K13242; EC 1.14.13.39]
- LOC101718231 (101718231): inhibitor of carbonic anhydrase-like [K14736]
- Tf (101719398): serotransferrin [K14736]
- Edn1 (101724063): endothelin 1 [K16366]
- Timp1 (101722238): TIMP metallopeptidase inhibitor 1 [K16451]
- Prkcb (101722702): protein kinase C beta [K19662; EC 2.7.11.13]
- Prkcg (101698346): protein kinase C gamma [K19663; EC 2.7.11.13]
- Cybb (101709509): cytochrome b-245 heavy chain [K21421; EC 1.-.-.-]

Name of this pathway: HIF-1 signaling pathway - Heterocephalus glaber (naked mole-rat)
KEGG pathway hgl04066
Class: Environmental Information Processing > Signal transduction

Hypoxia-inducible factor 1 (HIF-1) is a transcription factor that functions as a master regulator of oxygen homeostasis. It consists of two subunits: an inducibly-expressed HIF-1alpha subunit and a constitutively-expressed HIF-1beta subunit. Under normoxia, HIF-1 alpha undergoes hydroxylation at specific prolyl residues which leads to an immediate ubiquitination and subsequent proteasomal degradation of the subunit. In contrast, under hypoxia, HIF-1 alpha subunit becomes stable and interacts with coactivators such as p300/CBP to modulate its transcriptional activity. Eventually, HIF-1 acts as a master regulator of numerous hypoxia-inducible genes under hypoxic conditions. The target genes of HIF-1 encode proteins that increase O2 delivery and mediate adaptive responses to O2 deprivation. Despite its name, HIF-1 is induced not only in response to reduced oxygen availability but also by other stimulants, such as nitric oxide, or various growth factors.
